Pathway: Nitrotoluene degradation - Acinetobacter corruptisaponis
KEGG pathway acot00633
Organism: Acinetobacter corruptisaponis (Prokaryotes > Bacteria > other Gammaproteobacteria > Acinetobacter)
Genes are placed on KEGG's reference pathway by orthology. The organism may not use every step.
Only part of this genome's gene assignments is listed here.
Class: Metabolism > Xenobiotics biodegradation and metabolism

[Reactions]
  Trinitrotoluene => 4-Hydroxylamino-2,6-dinitrotoluene. Trinitrotoluene + 2 NADPH + 2 H+ <=> 4-Hydroxylamino-2,6-dinitrotoluene + 2 NADP+ + H2O (R08014, EC 1.-.-.-). Catalysed by nitroreductase / dihydropteridine reductase: nfsB (QLH32_17745).
  Trinitrotoluene => 4-Hydroxylamino-2,6-dinitrotoluene. Trinitrotoluene + 2 NADH + 2 H+ <=> 4-Hydroxylamino-2,6-dinitrotoluene + 2 NAD+ + H2O (R08017, EC 1.-.-.-). Catalysed by nitroreductase / dihydropteridine reductase: nfsB.
  Trinitrotoluene => 2-Hydroxylamino-4,6-dinitrotoluene. Trinitrotoluene + 2 NADH + 2 H+ <=> 2-Hydroxylamino-4,6-dinitrotoluene + 2 NAD+ + H2O (R08042, EC 1.-.-.-). Catalysed by nitroreductase / dihydropteridine reductase: nfsB.
